# Vesicle trafficking > ER export trafficking > vesicle tethering > TRAPP-I tethering complex > component TRAPPC4/TRS23

Organism: Physcomitrium patens
Source: MapMan bin assignment (PLAZA 5.0)

Genes assigned to this bin (2):
- LOC112292093 (uncharacterized LOC112292093)
- Pp3c9_17970

Identifier: 22.1.3.1.4
Parent bin: Vesicle trafficking > ER export trafficking > vesicle tethering > TRAPP-I tethering complex
